Gluconeogenesis in Spirosoma fluviale

Class: Carbohydrate biosynthesis. Proteins placed by automatic annotation (unreviewed entries).

Member: glucose-6-phosphate isomerase (EC 5.3.1.9). Genes: pgi (SAMN06269250_0482, A0A286F5J3)
  alpha-D-glucose 6-phosphate = beta-D-fructose 6-phosphate [RHEA:11816]
Member: triose-phosphate isomerase (EC 5.3.1.1). Genes: tpiA (SAMN06269250_5034, A0A286GK66)
  D-glyceraldehyde 3-phosphate = dihydroxyacetone phosphate [RHEA:18585]
Member: pyruvate carboxylase (EC 6.4.1.1). Genes: SAMN06269250_3684 (A0A286G8P6)
  hydrogencarbonate + pyruvate + ATP = oxaloacetate + ADP + phosphate + H(+) [RHEA:20844]
